A KEGG organism pathway
Organism: Rhodoferax sp. WC2427 (Prokaryotes > Bacteria > Betaproteobacteria > Rhodoferax)
The steps and any description are KEGG's general ones. This genome's genes are matched to them by orthology.

Reactions
- Formaldehyde => Formate. Formaldehyde + NAD+ + H2O <=> Formate + NADH + H+ (R00604, EC 1.2.1.46). Catalysed by glutathione-independent formaldehyde dehydrogenase: fdhA (AB3G31_21495).
- 2-Chloroethanol => Chloroacetaldehyde. 2-Chloroethanol + 2 Ferricytochrome c <=> Chloroacetaldehyde + 2 Ferrocytochrome c + 2 H+ (R05285, EC 1.1.2.8). Catalysed by alcohol dehydrogenase (cytochrome c): AB3G31_04845.
- Chloroacetic acid => Glycolate. Chloroacetic acid + H2O <=> Glycolate + Hydrochloric acid (R05287, EC 3.8.1.2). Catalysed by 2-haloacid dehalogenase: AB3G31_10095.
- trans-3-Chloro-2-propene-1-ol => trans-3-Chloroallyl aldehyde. trans-3-Chloro-2-propene-1-ol + NAD+ <=> trans-3-Chloroallyl aldehyde + NADH + H+ (R05233, EC 1.1.1.1). Catalysed by S-(hydroxymethyl)glutathione dehydrogenase / alcohol dehydrogenase: AB3G31_03195, AB3G31_08905, AB3G31_14420.
- cis-3-Chloro-2-propene-1-ol => cis-3-Chloroallyl aldehyde. cis-3-Chloro-2-propene-1-ol + NAD+ <=> cis-3-Chloroallyl aldehyde + NADH + H+ (R05234, EC 1.1.1.1). Catalysed by S-(hydroxymethyl)glutathione dehydrogenase / alcohol dehydrogenase: AB3G31_03195, AB3G31_08905, AB3G31_14420.

Name of this pathway: Chloroalkane and chloroalkene degradation - Rhodoferax sp. WC2427
KEGG pathway rhof00625
Class: Metabolism > Xenobiotics biodegradation and metabolism
